Organism: Oryza nivara
Source: PlantRegMap
Method: promoter scan with the factor's binding motif, no further support

Genes with the motif in their promoter (736):
EPlONIG00000000134, EPlONIG00000000273, EPlONIG00000000291, EPlONIG00000000305, EPlONIG00000000306, EPlONIG00000000532, EPlONIG00000000533, EPlONIG00000001148, EPlONIG00000001207, EPlONIG00000001808, EPlONIG00000001955, ONIVA01G00190, ONIVA01G00450, ONIVA01G00660, ONIVA01G00710, ONIVA01G02410, ONIVA01G03050, ONIVA01G03480, ONIVA01G04030, ONIVA01G04400, ONIVA01G04930, ONIVA01G05160, ONIVA01G06010, ONIVA01G06290, ONIVA01G06520,
ONIVA01G07190, ONIVA01G07680, ONIVA01G08370, ONIVA01G08580, ONIVA01G08590, ONIVA01G08640, ONIVA01G09460, ONIVA01G10630, ONIVA01G10640, ONIVA01G11000, ONIVA01G11240, ONIVA01G11700, ONIVA01G11810, ONIVA01G11900, ONIVA01G11990, ONIVA01G13140, ONIVA01G13350, ONIVA01G13460, ONIVA01G13620, ONIVA01G14330, ONIVA01G15090, ONIVA01G15550, ONIVA01G15890, ONIVA01G16990, ONIVA01G17340,
ONIVA01G17360, ONIVA01G18330, ONIVA01G18820, ONIVA01G18870, ONIVA01G19030, ONIVA01G19470, ONIVA01G19730, ONIVA01G19790, ONIVA01G19800, ONIVA01G20250, ONIVA01G20470, ONIVA01G21430, ONIVA01G21440, ONIVA01G21450, ONIVA01G21460, ONIVA01G21470, ONIVA01G21540, ONIVA01G22460, ONIVA01G22510, ONIVA01G22620, ONIVA01G22630, ONIVA01G23790, ONIVA01G24210, ONIVA01G24220, ONIVA01G25350,
ONIVA01G26620, ONIVA01G27020, ONIVA01G27380, ONIVA01G27460, ONIVA01G28500, ONIVA01G28740, ONIVA01G29450, ONIVA01G31770, ONIVA01G31860, ONIVA01G32330, ONIVA01G33110, ONIVA01G33120, ONIVA01G33350, ONIVA01G33840, ONIVA01G33990, ONIVA01G35800, ONIVA01G37060, ONIVA01G37410, ONIVA01G37780, ONIVA01G38340, ONIVA01G38390, ONIVA01G39920, ONIVA01G40310, ONIVA01G40330, ONIVA01G40570,
ONIVA01G41120, ONIVA01G41430, ONIVA01G41690, ONIVA01G41770, ONIVA01G41880, ONIVA01G43170, ONIVA01G43370, ONIVA01G44250, ONIVA01G44590, ONIVA01G44600, ONIVA01G44860, ONIVA01G46830, ONIVA01G47040, ONIVA01G47630, ONIVA01G47730, ONIVA01G48970, ONIVA01G49660, ONIVA01G51230, ONIVA01G51700, ONIVA01G51970, ONIVA01G52030, ONIVA02G00070, ONIVA02G00190, ONIVA02G00590, ONIVA02G01120,
ONIVA02G01180, ONIVA02G01490, ONIVA02G02270, ONIVA02G02840, ONIVA02G02980, ONIVA02G03130, ONIVA02G03140, ONIVA02G03260, ONIVA02G03940, ONIVA02G03950, ONIVA02G06060, ONIVA02G06150, ONIVA02G06370, ONIVA02G06400, ONIVA02G06460, ONIVA02G06770, ONIVA02G06870, ONIVA02G08010, ONIVA02G08050, ONIVA02G08220, ONIVA02G08960, ONIVA02G09070, ONIVA02G09530, ONIVA02G10060, ONIVA02G10080,
ONIVA02G10310, ONIVA02G10570, ONIVA02G11080, ONIVA02G11950, ONIVA02G11970, ONIVA02G11980, ONIVA02G12380, ONIVA02G12810, ONIVA02G13870, ONIVA02G13930, ONIVA02G14430, ONIVA02G14920, ONIVA02G14940, ONIVA02G15800, ONIVA02G16170, ONIVA02G16600, ONIVA02G17140, ONIVA02G17290, ONIVA02G17340, ONIVA02G18040, ONIVA02G18060, ONIVA02G18950, ONIVA02G19440, ONIVA02G19630, ONIVA02G20750,
ONIVA02G21430, ONIVA02G23060, ONIVA02G23980, ONIVA02G24090, ONIVA02G25450, ONIVA02G25800, ONIVA02G25810, ONIVA02G27510, ONIVA02G27710, ONIVA02G27840, ONIVA02G28520, ONIVA02G28530, ONIVA02G29610, ONIVA02G29760, ONIVA02G30380, ONIVA02G31070, ONIVA02G31430, ONIVA02G32820, ONIVA02G33600, ONIVA02G33650, ONIVA02G33880, ONIVA02G35110, ONIVA02G35410, ONIVA02G35450, ONIVA02G36860,
ONIVA02G36880, ONIVA02G37310, ONIVA02G38310, ONIVA02G40250, ONIVA02G40580, ONIVA02G40610, ONIVA02G41300, ONIVA03G00150, ONIVA03G00170, ONIVA03G00470, ONIVA03G00520, ONIVA03G00530, ONIVA03G01780, ONIVA03G02980, ONIVA03G04580, ONIVA03G05780, ONIVA03G05850, ONIVA03G06030, ONIVA03G06320, ONIVA03G06940, ONIVA03G07280, ONIVA03G07630, ONIVA03G08640, ONIVA03G10710, ONIVA03G11180,
ONIVA03G11920, ONIVA03G12270, ONIVA03G12950, ONIVA03G12960, ONIVA03G13130, ONIVA03G14510, ONIVA03G14570, ONIVA03G15030, ONIVA03G15850, ONIVA03G16100, ONIVA03G16340, ONIVA03G16430, ONIVA03G16620, ONIVA03G17580, ONIVA03G17900, ONIVA03G21700, ONIVA03G21840, ONIVA03G22350, ONIVA03G23000, ONIVA03G23220, ONIVA03G23880, ONIVA03G26190, ONIVA03G26490, ONIVA03G27290, ONIVA03G27650,
ONIVA03G28160, ONIVA03G28340, ONIVA03G29450, ONIVA03G30230, ONIVA03G31600, ONIVA03G32760, ONIVA03G34750, ONIVA03G35170, ONIVA03G36890, ONIVA03G37380, ONIVA03G38360, ONIVA03G38570, ONIVA03G39060, ONIVA03G39490, ONIVA03G40260, ONIVA03G41040, ONIVA03G41080, ONIVA03G41360, ONIVA03G41410, ONIVA03G42830, ONIVA03G42840, ONIVA03G43240, ONIVA03G43350, ONIVA04G01670, ONIVA04G01940,
ONIVA04G02090, ONIVA04G02630, ONIVA04G03390, ONIVA04G03510, ONIVA04G03800, ONIVA04G04270, ONIVA04G04670, ONIVA04G05500, ONIVA04G05980, ONIVA04G08130, ONIVA04G08760, ONIVA04G09090, ONIVA04G09160, ONIVA04G09240, ONIVA04G10630, ONIVA04G10790, ONIVA04G10910, ONIVA04G11260, ONIVA04G11760, ONIVA04G13000, ONIVA04G13240, ONIVA04G14730, ONIVA04G16540, ONIVA04G16810, ONIVA04G16980,
ONIVA04G17050, ONIVA04G17900, ONIVA04G18340, ONIVA04G18930, ONIVA04G19100, ONIVA04G19300, ONIVA04G19510, ONIVA04G19640, ONIVA04G20020, ONIVA04G20080, ONIVA04G20550, ONIVA04G20680, ONIVA04G21740, ONIVA04G22040, ONIVA04G22180, ONIVA04G22580, ONIVA04G22680, ONIVA04G23280, ONIVA04G23420, ONIVA04G24030, ONIVA04G24320, ONIVA04G24390, ONIVA04G24910, ONIVA04G25220, ONIVA04G25830,
ONIVA04G25890, ONIVA04G25950, ONIVA04G27010, ONIVA04G27050, ONIVA04G27250, ONIVA04G27360, ONIVA04G27750, ONIVA04G27840, ONIVA04G27850, ONIVA04G28080, ONIVA04G28840, ONIVA04G29170, ONIVA04G29370, ONIVA05G00020, ONIVA05G00050, ONIVA05G00140, ONIVA05G00420, ONIVA05G01520, ONIVA05G01970, ONIVA05G02010, ONIVA05G03900, ONIVA05G04860, ONIVA05G05350, ONIVA05G05590, ONIVA05G05790,
ONIVA05G06540, ONIVA05G07090, ONIVA05G07120, ONIVA05G07570, ONIVA05G07690, ONIVA05G08540, ONIVA05G08650, ONIVA05G08710, ONIVA05G09520, ONIVA05G09650, ONIVA05G10700, ONIVA05G11380, ONIVA05G11390, ONIVA05G12390, ONIVA05G12990, ONIVA05G13910, ONIVA05G13950, ONIVA05G14210, ONIVA05G14310, ONIVA05G15490, ONIVA05G16240, ONIVA05G16400, ONIVA05G16950, ONIVA05G17460, ONIVA05G18120,
ONIVA05G18300, ONIVA05G18530, ONIVA05G19930, ONIVA05G19970, ONIVA05G21310, ONIVA05G21580, ONIVA05G21700, ONIVA05G22090, ONIVA05G22140, ONIVA05G22680, ONIVA05G23240, ONIVA05G23600, ONIVA05G24030, ONIVA05G24230, ONIVA05G25500, ONIVA05G26500, ONIVA05G26580, ONIVA05G26780, ONIVA05G26870, ONIVA05G27330, ONIVA05G28210, ONIVA05G28860, ONIVA05G29240, ONIVA05G30020, ONIVA05G30110,
ONIVA05G30190, ONIVA06G00170, ONIVA06G00280, ONIVA06G00500, ONIVA06G00630, ONIVA06G01210, ONIVA06G02090, ONIVA06G02640, ONIVA06G03090, ONIVA06G03170, ONIVA06G03280, ONIVA06G03500, ONIVA06G03660, ONIVA06G03840, ONIVA06G04190, ONIVA06G04340, ONIVA06G05060, ONIVA06G05650, ONIVA06G06090, ONIVA06G06420, ONIVA06G06530, ONIVA06G07110, ONIVA06G07170, ONIVA06G08140, ONIVA06G08870,
ONIVA06G09100, ONIVA06G09620, ONIVA06G09730, ONIVA06G10590, ONIVA06G10960, ONIVA06G12360, ONIVA06G12880, ONIVA06G12940, ONIVA06G13380, ONIVA06G14010, ONIVA06G15910, ONIVA06G16120, ONIVA06G16420, ONIVA06G17550, ONIVA06G17770, ONIVA06G18900, ONIVA06G19560, ONIVA06G21230, ONIVA06G22140, ONIVA06G22200, ONIVA06G22530, ONIVA06G23030, ONIVA06G23280, ONIVA06G24490, ONIVA06G25980,
ONIVA06G26400, ONIVA06G28190, ONIVA06G28210, ONIVA06G28500, ONIVA06G30070, ONIVA06G30400, ONIVA06G30730, ONIVA06G30850, ONIVA06G30940, ONIVA06G31030, ONIVA06G31060, ONIVA06G31170, ONIVA06G31410, ONIVA06G31450, ONIVA06G31520, ONIVA07G00590, ONIVA07G00660, ONIVA07G01930, ONIVA07G02800, ONIVA07G02830, ONIVA07G02840, ONIVA07G03260, ONIVA07G03510, ONIVA07G03530, ONIVA07G04790,
ONIVA07G04830, ONIVA07G05160, ONIVA07G05250, ONIVA07G05610, ONIVA07G07660, ONIVA07G07870, ONIVA07G07920, ONIVA07G08040, ONIVA07G08340, ONIVA07G09890, ONIVA07G10570, ONIVA07G10610, ONIVA07G12170, ONIVA07G12360, ONIVA07G12930, ONIVA07G12990, ONIVA07G13130, ONIVA07G13500, ONIVA07G13620, ONIVA07G13750, ONIVA07G15490, ONIVA07G16110, ONIVA07G16180, ONIVA07G17640, ONIVA07G17980,
ONIVA07G18120, ONIVA07G18280, ONIVA07G18830, ONIVA07G20450, ONIVA07G20460, ONIVA07G20550, ONIVA07G20940, ONIVA07G21020, ONIVA07G22990, ONIVA07G23110, ONIVA07G23140, ONIVA07G25180, ONIVA07G25410, ONIVA07G25560, ONIVA07G25710, ONIVA07G26180, ONIVA07G26230, ONIVA07G26250, ONIVA07G26420, ONIVA07G26630, ONIVA07G27090, ONIVA07G27170, ONIVA08G00030, ONIVA08G00580, ONIVA08G00780,
ONIVA08G01220, ONIVA08G02490, ONIVA08G02560, ONIVA08G02900, ONIVA08G03670, ONIVA08G03680, ONIVA08G04030, ONIVA08G04050, ONIVA08G04340, ONIVA08G05680, ONIVA08G05750, ONIVA08G05850, ONIVA08G06460, ONIVA08G06900, ONIVA08G07060, ONIVA08G08090, ONIVA08G09480, ONIVA08G11850, ONIVA08G12170, ONIVA08G12260, ONIVA08G13020, ONIVA08G13040, ONIVA08G13210, ONIVA08G13430, ONIVA08G14570,
ONIVA08G15130, ONIVA08G15140, ONIVA08G16910, ONIVA08G16960, ONIVA08G18000, ONIVA08G18960, ONIVA08G20410, ONIVA08G21370, ONIVA08G21480, ONIVA08G22150, ONIVA08G22630, ONIVA08G24970, ONIVA08G24990, ONIVA08G25330, ONIVA08G25980, ONIVA08G26550, ONIVA08G26560, ONIVA08G26760, ONIVA09G01140, ONIVA09G01400, ONIVA09G01930, ONIVA09G02270, ONIVA09G02420, ONIVA09G02740, ONIVA09G03320,
ONIVA09G03530, ONIVA09G03840, ONIVA09G05330, ONIVA09G05960, ONIVA09G06720, ONIVA09G07380, ONIVA09G09580, ONIVA09G11980, ONIVA09G12410, ONIVA09G12550, ONIVA09G12690, ONIVA09G12700, ONIVA09G13130, ONIVA09G13270, ONIVA09G13920, ONIVA09G14150, ONIVA09G14670, ONIVA09G15680, ONIVA09G15800, ONIVA09G16170, ONIVA09G17040, ONIVA09G17180, ONIVA09G17700, ONIVA09G17840, ONIVA09G18150,
ONIVA09G18830, ONIVA09G18990, ONIVA09G19260, ONIVA09G19280, ONIVA09G19320, ONIVA09G19630, ONIVA09G19690, ONIVA09G20190, ONIVA09G20600, ONIVA09G20680, ONIVA10G00010, ONIVA10G00160, ONIVA10G01160, ONIVA10G01810, ONIVA10G02380, ONIVA10G03050, ONIVA10G03760, ONIVA10G04020, ONIVA10G05170, ONIVA10G06680, ONIVA10G07970, ONIVA10G09280, ONIVA10G09620, ONIVA10G10750, ONIVA10G11030,
ONIVA10G11760, ONIVA10G12290, ONIVA10G12300, ONIVA10G13240, ONIVA10G13380, ONIVA10G13690, ONIVA10G13700, ONIVA10G13990, ONIVA10G15980, ONIVA10G16450, ONIVA10G17040, ONIVA10G17300, ONIVA10G17530, ONIVA10G18360, ONIVA10G18800, ONIVA10G19690, ONIVA10G20180, ONIVA10G20220, ONIVA10G20340, ONIVA10G21050, ONIVA10G21090, ONIVA10G21210, ONIVA10G21250, ONIVA10G21620, ONIVA10G21920,
ONIVA10G21930, ONIVA10G22040, ONIVA11G00790, ONIVA11G00990, ONIVA11G01110, ONIVA11G01190, ONIVA11G03190, ONIVA11G03240, ONIVA11G03280, ONIVA11G03510, ONIVA11G03800, ONIVA11G03960, ONIVA11G04400, ONIVA11G04420, ONIVA11G04440, ONIVA11G05860, ONIVA11G06100, ONIVA11G06910, ONIVA11G07380, ONIVA11G07390, ONIVA11G08210, ONIVA11G08430, ONIVA11G08730, ONIVA11G11180, ONIVA11G12400,
ONIVA11G12750, ONIVA11G13400, ONIVA11G14070, ONIVA11G14270, ONIVA11G14640, ONIVA11G15500, ONIVA11G15560, ONIVA11G15890, ONIVA11G16680, ONIVA11G17420, ONIVA11G17530, ONIVA11G17690, ONIVA11G17770, ONIVA11G19120, ONIVA11G19130, ONIVA11G19160, ONIVA11G20070, ONIVA11G20610, ONIVA11G21000, ONIVA11G21640, ONIVA12G00020, ONIVA12G00310, ONIVA12G00790, ONIVA12G01090, ONIVA12G01870,
ONIVA12G02070, ONIVA12G02080, ONIVA12G02420, ONIVA12G02760, ONIVA12G03700, ONIVA12G04570, ONIVA12G04580, ONIVA12G04690, ONIVA12G05740, ONIVA12G05800, ONIVA12G06150, ONIVA12G06790, ONIVA12G07410, ONIVA12G08320, ONIVA12G09780, ONIVA12G09850, ONIVA12G10340, ONIVA12G10520, ONIVA12G11910, ONIVA12G12230, ONIVA12G12250, ONIVA12G12470, ONIVA12G12590, ONIVA12G12780, ONIVA12G13420,
ONIVA12G13610, ONIVA12G14020, ONIVA12G15130, ONIVA12G15400, ONIVA12G15730, ONIVA12G15860, ONIVA12G16130, ONIVA12G16510, ONIVA12G17610, ONIVA12G18840, ONIVA12G18910

Regulon: ONIVA01G28750 targets
